Klebsiella pneumoniae KSB2_1B

Carbohydrate-active enzymes of this genome, by CAZy family (locus or protein name [GenBank protein]).
Taxonomy ID: 573
Lineage: cellular organisms; Bacteria; Pseudomonadati; Pseudomonadota; Gammaproteobacteria; Enterobacterales; Enterobacteriaceae; Klebsiella; complex; Klebsiella pneumoniae
Glycoside Hydrolases (GH) in 70 proteins; GlycosylTransferases (GT) in 45 proteins; Polysaccharide Lyases (PL) in 5 proteins; Carbohydrate Esterases (CE) in 5 proteins; Carbohydrate-Binding Modules (CBM) in 15 proteins

GH1 (8): CTI57_05430 [ATR08719.1]; CTI57_06785 [ATR08957.1]; CTI57_08060 [ATR09192.1]; CTI57_05520 [ATR08736.1]; CTI57_04585 [ATR08555.1]; CTI57_11390 [ATR09786.1]; CTI57_17550 [ATR10929.1]; CTI57_03940 [ATR08440.1]
GH2 (2): CTI57_28110 (LacZ) [ATR13026.1]; CTI57_14405 [ATR10351.1]
GH3 (2): CTI57_16185 [ATR10681.1]; CTI57_08100 [ATR09199.1]
GH4 (7): CTI57_14470 [ATR10362.1]; CTI57_23790 [ATR12055.1]; CTI57_12820 [ATR10053.1]; CTI57_00105 [ATR07724.1]; CTI57_15205 [ATR10501.1]; CTI57_00480 [ATR07794.1]; CTI57_23050 [ATR12628.1]
GH5+CBM35 (1): CTI57_05425 [ATR08718.1]
GH8 (2): CTI57_01190 [ATR07922.1]; CTI57_01150 [ATR07915.1]
GH13 (4): CTI57_23040 (TreC) [ATR11917.1]; CTI57_08960 [ATR09347.1]; CTI57_12060 [ATR09914.1]; CTI57_00895 [ATR07869.1]
GH18 (1): CTI57_15375 [ATR10534.1]
GH23 (5): CTI57_09630 [ATR09467.1]; CTI57_22035 [ATR12615.1]; CTI57_03660 [ATR08386.1]; CTI57_06350 [ATR08877.1]; CTI57_24110 [ATR12115.1]
GH23+CBM50+CBM50 (1): CTI57_20845 [ATR11527.1]
GH24 (2): CTI57_08685 [ATR09300.1]; CTI57_15830 [ATR12552.1]
GH31 (2): CTI57_00470 [ATR07792.1]; CTI57_17520 [ATR10924.1]
GH32 (2): CTI57_04525 [ATR12453.1]; CTI57_19370 [ATR11256.1]
GH36 (1): CTI57_25360 [ATR12331.1]
GH37 (2): CTI57_01255 (TreF) [ATR07935.1]; CTI57_09640 (TreA) [ATR09469.1]
GH39 (1): CTI57_08410 [ATR12484.1]
GH42 (1): CTI57_19780 [ATR11330.1]
GH43 (1): CTI57_21425 [ATR11632.1]
GH43+CBM91 (2): CTI57_03565 [ATR08370.1]; CTI57_22735 [ATR11868.1]
GH53 (1): CTI57_19785 [ATR11331.1]
GH77 (1): CTI57_01680 [ATR08018.1]
GH78 (2): CTI57_11785 [ATR09862.1]; CTI57_12135 [ATR09929.1]
GH102 (1): CTI57_04950 [ATR08625.1]
GH103 (1): CTI57_05605 [ATR08753.1]
GH105 (1): CTI57_09130 [ATR09377.1]
GH108 (1): CTI57_14775 [ATR10421.1]
GH186 (2): CTI57_16400 (MdoG) [ATR10723.1]; CTI57_11480 (MdoD) [ATR09804.1]
GHnc (6): CTI57_00905 [ATR07870.1]; CTI57_26325 [ATR12728.1]; CTI57_28680 [ATR13113.1]; CTI57_29485 [ATR13247.1]; CTI57_30110 [ATR13362.1]; CTI57_16230 [ATR10690.1]
GT2 (8): CTI57_00770 [ATR07845.1]; CTI57_23740 (PgaC) [ATR12046.1]; CTI57_01370 [ATR07956.1]; CTI57_14375 [ATR10345.1]; CTI57_01180 (BcsA) [ATR07921.1]; CTI57_16395 [ATR10722.1]; CTI57_01130 (BcsA) [ATR07911.1]; CTI57_00695 [ATR07833.1]
GT4 (8): CTI57_08505 [ATR09269.1]; CTI57_08400 [ATR09252.1]; CTI57_08405 [ATR09253.1]; CTI57_08510 [ATR09270.1]; CTI57_08430 [ATR09257.1]; CTI57_08415 [ATR09254.1]; CTI57_00710 [ATR07835.1]; CTI57_00715 [ATR07836.1]
GT4+GT4 (1): CTI57_08500 [ATR09268.1]
GT5 (3): CTI57_01625 [ATR08007.1]; CTI57_28150 [ATR13032.1]; CTI57_28885 [ATR13154.1]
GT9 (5): CTI57_00750 [ATR07841.1]; CTI57_15475 [ATR10553.1]; CTI57_00730 (fragment) [ATR12424.1]; CTI57_00745 [ATR07840.1]; CTI57_00720 (RfaQ) [ATR07837.1]
GT19 (1): CTI57_21000 [ATR11550.1]
GT20 (1): CTI57_09115 [ATR09374.1]
GT26 (1): CTI57_24870 [ATR12244.1]
GT28 (1): CTI57_21525 (MurG) [ATR11652.1]
GT30 (1): CTI57_00700 [ATR07834.1]
GT35 (4): CTI57_01630 [ATR08008.1]; CTI57_28145 [ATR13031.1]; CTI57_01675 [ATR08017.1]; CTI57_28890 [ATR13155.1]
GT51 (4): CTI57_02535 [ATR08177.1]; CTI57_21165 (MrcB) [ATR11582.1]; CTI57_06520 [ATR08909.1]; CTI57_01775 [ATR08035.1]
GT56 (1): CTI57_24880 [ATR12246.1]
GT73 (1): CTI57_00740 [ATR07839.1]
GT83 (1): CTI57_01385 [ATR07959.1]
GT119 (2): CTI57_21530 [ATR11653.1]; CTI57_18515 [ATR11098.1]
GT120 (1): CTI57_24875 [ATR12245.1]
GT121 (1): CTI57_00735 [ATR12425.1]
PL17 (1): CTI57_09485 [ATR09442.1]
PL22 (1): CTI57_04500 [ATR08539.1]
PL38 (2): CTI57_09490 [ATR09443.1]; CTI57_09520 [ATR12497.1]
PL42 (1): CTI57_14610 [ATR10388.1]
CE4 (1): CTI57_12370 [ATR09973.1]
CE4+GH153 (1): CTI57_23735 (PgaB) [ATR12633.1]
CE8 (1): CTI57_17880 [ATR10994.1]
CE9 (1): CTI57_18345 [ATR11074.1]
CE11 (1): CTI57_21495 (LpxC) [ATR11646.1]
CBM34+GH13 (1): CTI57_20230 [ATR11417.1]
CBM41+CBM48+GH13 (1): CTI57_21185 [ATR11585.1]
CBM48+GH13 (4): CTI57_28160 [ATR13034.1]; CTI57_01610 [ATR08004.1]; CTI57_01615 [ATR08005.1]; CTI57_28875 [ATR13152.1]
CBM50 (4): CTI57_05265 [ATR08686.1]; CTI57_04030 [ATR08458.1]; CTI57_09220 [ATR09395.1]; CTI57_12625 [ATR10019.1]